Glycine, serine and threonine metabolism - Dictyostelium purpureum (cellular slime mold)
KEGG pathway dpp00260
Organism: Dictyostelium purpureum (cellular slime mold) (Eukaryotes > Protists > Amoebozoa > Dictyostelia)
Genes are placed on KEGG's reference pathway by orthology. The organism may not use every step.
Class: Metabolism > Amino acid metabolism

Serine is derived from 3-phospho-D-glycerate, an intermediate of glycolysis, and glycine is derived from serine. Threonine is an essential amino acid, which animals cannot synthesize. In bacteria and plants, threonine is derived from aspartate.

Glycine cleavage system (module M00621, complete in this genome)
1. Glycine + Lipoylprotein <=> [Protein]-S8-aminomethyldihydrolipoyllysine + CO2 (R03425, EC 1.4.4.2). Catalysed by glycine cleavage system P protein (glycine dehydrogenase): DICPUDRAFT_78309.
2. [Protein]-S8-aminomethyldihydrolipoyllysine + Tetrahydrofolate <=> Dihydrolipoylprotein + 5,10-Methylenetetrahydrofolate + Ammonia (R04125, EC 2.1.2.10). Catalysed by glycine cleavage system T protein (aminomethyltransferase): DICPUDRAFT_43555.
3. Dihydrolipoylprotein => Lipoylprotein. Dihydrolipoylprotein + NAD+ <=> Lipoylprotein + NADH + H+ (R03815, EC 1.8.1.4). Catalysed by dihydrolipoyl dehydrogenase: DICPUDRAFT_46221.
4. From the substrate of step 2: Glycine + Tetrahydrofolate => Ammonia + 5,10-Methylenetetrahydrofolate. Glycine + Tetrahydrofolate + NAD+ <=> 5,10-Methylenetetrahydrofolate + Ammonia + CO2 + NADH + H+ (R01221, EC 1.4.1.27). Catalysed by glycine cleavage system P protein (glycine dehydrogenase): DICPUDRAFT_78309; dihydrolipoyl dehydrogenase: DICPUDRAFT_46221; glycine cleavage system T protein (aminomethyltransferase): DICPUDRAFT_43555; glycine cleavage system H protein: DICPUDRAFT_87860, DICPUDRAFT_48998, DICPUDRAFT_154651.

Cysteine biosynthesis, homocysteine + serine => cysteine (module M00338, complete in this genome)
1. L-Serine + L-Homocysteine => L-Cystathionine. L-Serine + L-Homocysteine <=> L-Cystathionine + H2O (R01290, EC 4.2.1.22). Catalysed by cystathionine beta-synthase: DICPUDRAFT_89388, DICPUDRAFT_49929.
2. L-Cystathionine <=> L-Cysteine. L-Cystathionine + H2O <=> L-Cysteine + Ammonia + 2-Oxobutanoate (R01001, EC 4.4.1.1). Catalysed by cystathionine gamma-lyase: DICPUDRAFT_147848.

Betaine degradation, bacteria, betaine => pyruvate (module M00975, partly present)
1. Betaine => N,N-Dimethylglycine. Reaction R13016. No gene is listed for this step.
2. N,N-Dimethylglycine => Sarcosine. Reaction R01564 or R01565 or R13028. No gene is listed for this step.
3. Sarcosine => Glycine. Sarcosine + H2O + Oxygen <=> Glycine + Formaldehyde + Hydrogen peroxide (R00610, EC 1.5.3.1). Catalysed by sarcosine oxidase / L-pipecolate oxidase: DICPUDRAFT_97844.
4. Glycine <=> L-Serine. 5,10-Methylenetetrahydrofolate + Glycine + H2O <=> Tetrahydrofolate + L-Serine (R00945, EC 2.1.2.1). Catalysed by glycine hydroxymethyltransferase: DICPUDRAFT_97107, DICPUDRAFT_53574.
5. L-Serine => Pyruvate. L-Serine <=> Pyruvate + Ammonia (R00220, EC 4.3.1.17, 4.3.1.19). Catalysed by threonine dehydratase: DICPUDRAFT_51500; L-serine/L-threonine ammonia-lyase: DICPUDRAFT_98285.

Serine biosynthesis, glycerate-3P => serine (module M00020, partly present)
1. 3-Phospho-D-glycerate <=> 3-Phosphonooxypyruvate. 3-Phospho-D-glycerate + NAD+ <=> 3-Phosphonooxypyruvate + NADH + H+ (R01513, EC 1.1.1.95). Catalysed by D-3-phosphoglycerate dehydrogenase / 2-oxoglutarate reductase: DICPUDRAFT_57993.
2. 3-Phosphonooxypyruvate <=> O-Phospho-L-serine. O-Phospho-L-serine + 2-Oxoglutarate <=> 3-Phosphonooxypyruvate + L-Glutamate (R04173, EC 2.6.1.52). Catalysed by phosphoserine aminotransferase: DICPUDRAFT_146760.
3. O-Phospho-L-serine => L-Serine. Reaction R00582. No gene is listed for this step.

Further reactions
- Betaine aldehyde => Betaine. Betaine aldehyde + NAD+ + H2O <=> Betaine + NADH + 2 H+ (R02565, EC 1.2.1.8). Catalysed by aldehyde dehydrogenase family 7 member A1: DICPUDRAFT_151785.
- Betaine aldehyde => Betaine. Betaine aldehyde + NADP+ + H2O <=> Betaine + NADPH + 2 H+ (R02566, EC 1.2.1.8). Catalysed by aldehyde dehydrogenase family 7 member A1: DICPUDRAFT_151785.
- Glycine => Glyoxylate. Glycine + H2O + Oxygen <=> Glyoxylate + Ammonia + Hydrogen peroxide (R00366, EC 1.4.3.3). Catalysed by D-amino-acid oxidase: DICPUDRAFT_91530.
- Aminoacetone => Methylglyoxal. Aminoacetone + H2O + Oxygen <=> Methylglyoxal + Ammonia + Hydrogen peroxide (R02529, EC 1.4.3.4). Catalysed by monoamine oxidase: DICPUDRAFT_50048, DICPUDRAFT_58486, DICPUDRAFT_152779, DICPUDRAFT_28644.
- Glycine <=> Glyoxylate. Glycine + 2-Oxoglutarate <=> Glyoxylate + L-Glutamate (R00372, EC 2.6.1.44). Catalysed by alanine-glyoxylate transaminase / serine-glyoxylate transaminase / serine-pyruvate transaminase: DICPUDRAFT_99972.
- L-Threonine => 2-Oxobutanoate. L-Threonine <=> 2-Oxobutanoate + Ammonia (R00996, EC 4.3.1.19). Catalysed by threonine dehydratase: DICPUDRAFT_51500; L-serine/L-threonine ammonia-lyase: DICPUDRAFT_98285.
- L-Serine <=> Hydroxypyruvate. L-Serine + Pyruvate <=> Hydroxypyruvate + L-Alanine (R00585, EC 2.6.1.51). Catalysed by alanine-glyoxylate transaminase / serine-glyoxylate transaminase / serine-pyruvate transaminase: DICPUDRAFT_99972.
- L-Serine <=> Glycine. L-Serine + Glyoxylate <=> Hydroxypyruvate + Glycine (R00588, EC 2.6.1.45). Catalysed by alanine-glyoxylate transaminase / serine-glyoxylate transaminase / serine-pyruvate transaminase: DICPUDRAFT_99972.
- L-Serine <=> D-Serine (R00589, EC 5.1.1.18). Catalysed by serine racemase: DICPUDRAFT_89549.
- D-Serine <=> Pyruvate. D-Serine <=> Pyruvate + Ammonia (R00221, EC 4.3.1.18). Catalysed by D-serine ammonia-lyase: DICPUDRAFT_41727.
- L-Serine => L-Cysteine. L-Serine + Hydrogen sulfide <=> L-Cysteine + H2O (R00891, EC 4.2.1.22). Catalysed by cystathionine beta-synthase: DICPUDRAFT_89388, DICPUDRAFT_49929.
- D-Glycerate <=> Hydroxypyruvate. D-Glycerate + NAD+ <=> Hydroxypyruvate + NADH + H+ (R01388, EC 1.1.1.81). Catalysed by glyoxylate/hydroxypyruvate/2-ketogluconate reductase: DICPUDRAFT_44248, DICPUDRAFT_52429, DICPUDRAFT_147361, DICPUDRAFT_147384.
- D-Glycerate <=> Hydroxypyruvate. D-Glycerate + NADP+ <=> Hydroxypyruvate + NADPH + H+ (R01392, EC 1.1.1.79, 1.1.1.81). Catalysed by glyoxylate/hydroxypyruvate/2-ketogluconate reductase: DICPUDRAFT_44248, DICPUDRAFT_52429, DICPUDRAFT_147361, DICPUDRAFT_147384.
- 2-Phospho-D-glycerate <=> 3-Phospho-D-glycerate (R01518, EC 5.4.2.11). Catalysed by 2,3-bisphosphoglycerate-dependent phosphoglycerate mutase: DICPUDRAFT_93916.

Compounds on the reference map, across all species
CO2; Ammonia; Pyruvate; Glycine; Glyoxylate; L-Aspartate; L-Serine; L-Tryptophan; L-Cysteine; Tetrahydrofolate; 2-Oxobutanoate; Choline; 5,10-Methylenetetrahydrofolate; Hydroxypyruvate; L-Threonine; 3-Phospho-D-glycerate; Sarcosine; D-Glycerate; L-Homoserine; Creatine; 5-Aminolevulinate; L-Aspartate 4-semialdehyde; Methylglyoxal; Betaine aldehyde; Guanidinoacetate; 2-Phospho-D-glycerate; Betaine; D-Serine; 1,3-Diaminopropane; O-Phospho-L-serine; N,N-Dimethylglycine; O-Phospho-L-homoserine; [Protein]-S8-aminomethyldihydrolipoyllysine; Aminoacetone; Lipoylprotein; L-Cystathionine; Phosphatidylserine; Dihydrolipoylprotein; 4-Phospho-L-aspartate; (R)-1-Aminopropan-2-ol; 3-Phosphonooxypyruvate; L-2,4-Diaminobutanoate; L-2-Amino-3-oxobutanoic acid; L-Allothreonine; Ectoine; N(gamma)-Acetyldiaminobutyrate; 5-Hydroxyectoine; N(alpha)-Acetyl-L-2,4-diaminobutyrate

Modules complete in this genome
- Cysteine biosynthesis, homocysteine + serine => cysteine (M00338)
- Glycine cleavage system (M00621)

Related pathways
- Glycolysis / Gluconeogenesis; Citrate cycle (TCA cycle); Purine metabolism; Alanine, aspartate and glutamate metabolism; Cysteine and methionine metabolism; Valine, leucine and isoleucine biosynthesis; Lysine biosynthesis; Arginine and proline metabolism; Cyanoamino acid metabolism; D-Amino acid metabolism; Glycerophospholipid metabolism; Sphingolipid metabolism; Pyruvate metabolism; Glyoxylate and dicarboxylate metabolism; Propanoate metabolism; Porphyrin metabolism; Sulfur metabolism
